Pathway: Butanoate metabolism - Megamonas funiformis
KEGG pathway mfun00650
Organism: Megamonas funiformis (Prokaryotes > Bacteria > other Bacillota > Megamonas)
Projected from a reference pathway through KEGG orthologs, so not all of it need apply to this organism.
Class: Metabolism > Carbohydrate metabolism

## Reactions
Succinate <=> Fumarate. Quinone + Succinate <=> Hydroquinone + Fumarate (R02164, EC 1.3.5.1). Catalysed by succinate dehydrogenase flavoprotein subunit: sdhA (GXM21_09205); succinate dehydrogenase iron-sulfur subunit: sdhB (GXM21_09210); succinate dehydrogenase cytochrome b subunit: GXM21_09200.
Pyruvate => (S)-2-Acetolactate. (S)-2-Acetolactate + CO2 <=> 2 Pyruvate (R00226, EC 2.2.1.6). Catalysed by acetolactate synthase I/II/III large subunit: ilvB (GXM21_09060); acetolactate synthase I/III small subunit: ilvN (GXM21_09065).
Pyruvate => Acetyl-CoA. 2 Reduced ferredoxin + Acetyl-CoA + CO2 + 2 H+ <=> 2 Oxidized ferredoxin + Pyruvate + CoA (R01196, EC 1.2.7.1, 1.2.7.11). Catalysed by 2-oxoglutarate/2-oxoacid ferredoxin oxidoreductase subunit alpha: GXM21_12330; 2-oxoglutarate/2-oxoacid ferredoxin oxidoreductase subunit beta: GXM21_12335; pyruvate-ferredoxin/flavodoxin oxidoreductase: nifJ (GXM21_05110).
Crotonoyl-CoA => Butanoyl-CoA. Butanoyl-CoA + NAD+ <=> Crotonoyl-CoA + NADH + H+ (R01171, EC 1.3.1.44). Catalysed by enoyl-[acyl-carrier protein] reductase / trans-2-enoyl-CoA reductase (NAD+): GXM21_06295.
Glutaconyl-1-CoA => Crotonoyl-CoA. Glutaconyl-1-CoA <=> Crotonoyl-CoA + CO2 (R03028, EC 1.3.8.6, 7.2.4.5). Catalysed by carboxybiotin decarboxylase: GXM21_09700; glutaconyl-CoA/methylmalonyl-CoA decarboxylase subunit gamma: GXM21_09805; glutaconyl-CoA/methylmalonyl-CoA decarboxylase subunit delta: GXM21_09705.
Succinyl-CoA <=> Succinate. Succinyl-CoA + Acetate <=> Acetyl-CoA + Succinate (R10343, EC 2.8.3.18). Catalysed by succinyl-CoA:acetate CoA-transferase: GXM21_09835.
